L-methionine biosynthesis via de novo pathway in Synechocystis sp. PCC 6803 substr. Kazusa

Class: Amino-acid biosynthesis. Proteins placed by automatic annotation (unreviewed entries).

Sub-pathway: L-homoserine from L-aspartate
Step 1 of 3: aspartate kinase (EC 2.7.2.4). Genes: lysC (P74569)
  L-aspartate + ATP = 4-phospho-L-aspartate + ADP [RHEA:23776]
